D-glycero-D-manno-heptose 7-phosphate biosynthesis in Oceanidesulfovibrio indonesiensis

Class: Carbohydrate biosynthesis. Proteins placed by automatic annotation (unreviewed entries).

Sub-pathway: D-glycero-alpha-D-manno-heptose 7-phosphate and D-glycero-beta-D-manno-heptose 7-phosphate from sedoheptulose 7-phosphate
Step 1 of 1: D-sedoheptulose-7-phosphate isomerase (EC 5.3.1.28). Genes: gmhA (DPQ33_05130, A0A7M3MH88)
  2 D-sedoheptulose 7-phosphate = D-glycero-alpha-D-manno-heptose 7-phosphate + D-glycero-beta-D-manno-heptose 7-phosphate [RHEA:27489]
